# Phytohormone action > abscisic acid > perception and signalling > receptor activities > recruitment factor (CAR)

Organism: Elaeis guineensis
Source: MapMan bin assignment (PLAZA 5.0)

Genes assigned to this bin (4):
- p5.00_sc00031_p0157
- p5.00_sc00031_p0156
- p5.00_sc00001_p0817
- p5.00_sc00038_p0009

Identifier: 11.1.2.1.2
Parent bin: Phytohormone action > abscisic acid > perception and signalling > receptor activities
